RNA biosynthesis > RNA polymerase II-dependent transcription > transcription co-activation > SAGA complex > HAT histone acetyltransferase module > component ADA2
Salvia bowleyana, MapMan bin assignment (PLAZA 5.0)

Identifier: 15.3.4.3.1.2
Parent bin: RNA biosynthesis > RNA polymerase II-dependent transcription > transcription co-activation > SAGA complex > HAT histone acetyltransferase module

Genes assigned to this bin (1):
- SalBow1G1444
